MapMan bin: Protein modification > lipidation > glycophosphatidylinositol (GPI) anchor addition > GPI transamidase complex > component PIG-T
Species: Tripterygium wilfordii
Database: MapMan bin assignment (PLAZA 5.0)
Identifier: 18.3.4.2.3
Parent bin: Protein modification > lipidation > glycophosphatidylinositol (GPI) anchor addition > GPI transamidase complex

Genes assigned to this bin (2):
- TWI18G1080
- TWI36G0473
